Glycerolipid metabolism in Herbaspirillum frisingense AA6
Subsystem of EMBL GEMs Herbaspirillum frisingense AA6, a genome-scale metabolic model of Herbaspirillum frisingense AA6. It holds 3 reactions and 7 genes.
The model file names no subsystems; reactions are grouped by the subsystem or pathway that their identifiers have in BiGG, VMH, KEGG or MetaCyc, so a group may be only a fragment of its pathway.

reaction | equation | compartment | EC | gene rule | PMID
ALCD19y: Alcohol dehydrogenase  glycerol  NADP | D-Glyceraldehyde + H+ + NADPH → Glycerol + NADP+ | cytosol | 1.1.1.72 | WP_079215748.1 or WP_079216439.1 | -
DHAK: Dihydroxyacetone kinase | ATP + Dihydroxyacetone → ADP + Dihydroxyacetone phosphate + H+ | cytosol | 2.7.1.29 | WP_079214575.1 or WP_079215536.1 | -
GLYALDDr: D-Glyceraldehyde dehydrogenase | D-Glyceraldehyde + H2O + NAD+ → (R)-Glycerate + 2 H+ + NADH | cytosol | 1.2.1.3 | WP_079215377.1 or WP_079216084.1 or WP_079218783.1 | -